# Tryptophan metabolism - Paracoccus aestuarii
KEGG pathway paex00380
Organism: Paracoccus aestuarii (Prokaryotes > Bacteria > Alphaproteobacteria > Paracoccus)
Genes are placed on KEGG's reference pathway by orthology. The organism may not use every step.
Class: Metabolism > Amino acid metabolism

## Reactions
L-Tryptophan => L-Formylkynurenine. L-Tryptophan + Oxygen <=> L-Formylkynurenine (R00678, EC 1.13.11.11). Catalysed by tryptophan 2,3-dioxygenase: JHW48_01670.
3-Hydroxy-L-kynurenine => 3-Hydroxyanthranilate. 3-Hydroxy-L-kynurenine + H2O <=> 3-Hydroxyanthranilate + L-Alanine (R02668, EC 3.7.1.3). Catalysed by kynureninase: kynU (JHW48_14305).
3-Hydroxyanthranilate => Cinnavalininate. 2 3-Hydroxyanthranilate + 4 Oxygen <=> Cinnavalininate + 2 Superoxide + 2 Hydrogen peroxide + 2 H+ (R02670, EC 1.11.1.21, 1.11.1.6). Catalysed by catalase: JHW48_02865; catalase-peroxidase: katG (JHW48_05230).
Indole-3-acetaldehyde => Indole-3-acetate. Indole-3-acetaldehyde + NAD+ + H2O <=> Indole-3-acetate + NADH + H+ (R02678, EC 1.2.1.3). Catalysed by aldehyde dehydrogenase (NAD+): JHW48_12805, JHW48_14210, JHW48_15240.
L-Formylkynurenine => Formylanthranilate. L-Formylkynurenine + H2O <=> Formylanthranilate + L-Alanine (R03936, EC 3.7.1.3). Catalysed by kynureninase: kynU.
L-Kynurenine => Anthranilate. L-Kynurenine + H2O <=> Anthranilate + L-Alanine (R00987, EC 3.7.1.3). Catalysed by kynureninase: kynU.
2-Oxoadipate => Glutaryl-CoA. 2-Oxoadipate + CoA + NAD+ <=> Glutaryl-CoA + CO2 + NADH + H+ (R01933, EC 1.2.1.-). Catalysed by dihydrolipoyl dehydrogenase: lpdA (JHW48_06445), lpdA (JHW48_11035), JHW48_17260; 2-oxoglutarate dehydrogenase E2 component (dihydrolipoamide succinyltransferase): odhB (JHW48_11020).
Glutaryl-CoA => Crotonoyl-CoA. Glutaryl-CoA + Electron-transferring flavoprotein <=> Crotonoyl-CoA + Reduced electron-transferring flavoprotein + CO2 (R02488, EC 1.3.8.6). Catalysed by glutaryl-CoA dehydrogenase: JHW48_07615.
Crotonoyl-CoA => (S)-3-Hydroxybutanoyl-CoA. (S)-3-Hydroxybutanoyl-CoA <=> Crotonoyl-CoA + H2O (R03026, EC 4.2.1.17). Catalysed by 3-hydroxyacyl-CoA dehydrogenase / enoyl-CoA hydratase / 3-hydroxybutyryl-CoA epimerase: JHW48_11425.
(S)-3-Hydroxybutanoyl-CoA => Acetoacetyl-CoA. (S)-3-Hydroxybutanoyl-CoA + NAD+ <=> Acetoacetyl-CoA + NADH + H+ (R01975, EC 1.1.1.35). Catalysed by 3-hydroxyacyl-CoA dehydrogenase / enoyl-CoA hydratase / 3-hydroxybutyryl-CoA epimerase: JHW48_11425.
Acetoacetyl-CoA => Acetyl-CoA. 2 Acetyl-CoA <=> CoA + Acetoacetyl-CoA (R00238, EC 2.3.1.9). Catalysed by acetyl-CoA C-acetyltransferase: JHW48_01405, JHW48_04725, JHW48_11420, JHW48_12015, JHW48_13525, bktB (JHW48_15130).
5-Hydroxyindoleacetaldehyde => 5-Hydroxyindoleacetate. 5-Hydroxyindoleacetaldehyde + NAD+ + H2O <=> 5-Hydroxyindoleacetate + H+ + NADH (R04903, EC 1.2.1.3). Catalysed by aldehyde dehydrogenase (NAD+): JHW48_12805, JHW48_14210, JHW48_15240.

## Compounds on the reference map, across all species
Acetyl-CoA; L-Tryptophan; Anthranilate; 2-Oxoadipate; L-Kynurenine; Indolepyruvate; Acetoacetyl-CoA; Tryptamine; Indole; Glutaryl-CoA; 3-Hydroxyanthranilate; Indole-3-acetaldehyde; 5-Hydroxy-L-tryptophan; Serotonin; Crotonoyl-CoA; Indole-3-acetate; Indole-3-ethanol; N-Acetylserotonin; 7,8-Dihydroxykynurenate; (S)-3-Hydroxybutanoyl-CoA; 7,8-Dihydro-7,8-dihydroxykynurenate; 4-(2-Aminophenyl)-2,4-dioxobutanoate; Melatonin; 4-Hydroxy-2-quinolinecarboxylic acid; 2-Aminophenol; 2-Aminophenoxazin-3-one; N-Acetylisatin; 2-Aminomuconate; N-Acetylindoxyl; Xanthurenic acid; (Indol-3-yl)acetamide; L-Formylkynurenine; 2,3-Dihydroxyindole; Indole-3-acetaldehyde oxime; 3-Indoleacetonitrile; 3-Hydroxy-L-kynurenine; (Indol-3-yl)glycolaldehyde; gamma-Oxalocrotonate; 2-Formylaminobenzaldehyde; Quinolinate; 2-Aminomuconate semialdehyde; 2-Amino-3-carboxymuconate semialdehyde; 5-Hydroxyindoleacetaldehyde; 5-Hydroxyindoleacetate; 3-Hydroxykynurenamine; 4,8-Dihydroxyquinoline; 5-Hydroxykynurenamine; 4,6-Dihydroxyquinoline; Cinnavalininate; 5-(3'-Carboxy-3'-oxopropenyl)-4,6-dihydroxypicolinate; Formyl-N-acetyl-5-methoxykynurenamine; 6-Hydroxymelatonin; 3-Methylindolepyruvate; 4-(2-Amino-3-hydroxyphenyl)-2,4-dioxobutanoate; 5-Hydroxyindolepyruvate; Formyl-5-hydroxykynurenamine; 5-Hydroxy-N-formylkynurenine; 5-Hydroxykynurenine; 4-(2-Amino-5-hydroxyphenyl)-2,4-dioxobutanoate; Formylanthranilate; 5-(2'-Formylethyl)-4,6-dihydroxypicolinate; 5-(2'-Carboxyethyl)-4,6-dihydroxypicolinate; 5-(3'-Carboxy-3'-oxopropyl)-4,6-dihydroxypicolinate; Indoxyl; 5-Methoxytryptamine; 5-Methoxyindoleacetate; 6-Hydroxykynurenate; 8-Methoxykynurenate; 3-Methoxyanthranilate; 5-Hydroxyindoleacetylglycine; 3-Methyldioxyindole; 2-Formaminobenzoylacetate; Glucobrassicin; N-Methylserotonin; N-Methyltryptamine; Skatole; Picolinic acid; Indolylmethylthiohydroximate; Indolylmethyl-desulfoglucosinolate; S-(Indolylmethylthiohydroximoyl)-L-cysteine; N-Hydroxyl-tryptamine; (R)-(Indol-3-yl)lactate; 2-Oxoindole-3-acetate

## Related pathways
Glycolysis / Gluconeogenesis; Benzoate degradation; Phenylalanine, tyrosine and tryptophan biosynthesis; Aminobenzoate degradation; Nicotinate and nicotinamide metabolism
